MapMan bin: Redox homeostasis > glutathione-based redox regulation > glutathione S-transferase activities
Species: Hordeum vulgare
Database: MapMan bin assignment (PLAZA 5.0)
Identifier: 10.3.3
Parent bin: Redox homeostasis > glutathione-based redox regulation
Child terms with annotated genes: Redox homeostasis > glutathione-based redox regulation > glutathione S-transferase activities > class zeta glutathione S-transferase (4); Redox homeostasis > glutathione-based redox regulation > glutathione S-transferase activities > class theta glutathione S-transferase (1); Redox homeostasis > glutathione-based redox regulation > glutathione S-transferase activities > class tau glutathione S-transferase (58); Redox homeostasis > glutathione-based redox regulation > glutathione S-transferase activities > class phi glutathione S-transferase (27); Redox homeostasis > glutathione-based redox regulation > glutathione S-transferase activities > class lambda glutathione S-transferase (5); Redox homeostasis > glutathione-based redox regulation > glutathione S-transferase activities > class TCHQD glutathione S-transferase (1)

Redox homeostasis > glutathione-based redox regulation > glutathione S-transferase activities > class zeta glutathione S-transferase (4):
- Horvu_MOREX_5H01G465900
- Horvu_MOREX_7H01G638300
- Horvu_MOREX_5H01G069600
- Horvu_MOREX_5H01G466000

Redox homeostasis > glutathione-based redox regulation > glutathione S-transferase activities > class theta glutathione S-transferase (1):
- Horvu_MOREX_5H01G756500

Redox homeostasis > glutathione-based redox regulation > glutathione S-transferase activities > class tau glutathione S-transferase (58):
- Horvu_MOREX_3H01G652100
- Horvu_MOREX_3H01G512000
- Horvu_MOREX_5H01G406100
- Horvu_MOREX_4H01G446700
- Horvu_MOREX_7H01G488900
- Horvu_MOREX_2H01G778200
- Horvu_MOREX_4H01G491300
- Horvu_MOREX_1H01G019500
- Horvu_MOREX_5H01G639800
- Horvu_MOREX_3H01G596600
- Horvu_MOREX_3H01G648300
- Horvu_MOREX_3H01G652500
- Horvu_MOREX_1H01G310700
- Horvu_MOREX_5H01G605800
- Horvu_MOREX_5H01G605900
- Horvu_MOREX_3H01G596900
- Horvu_MOREX_3H01G596400
- Horvu_MOREX_1H01G310400
- Horvu_MOREX_5H01G547200
- Horvu_MOREX_3H01G616500
- Horvu_MOREX_5H01G329200
- Horvu_MOREX_1H01G311000
- Horvu_MOREX_2H01G694500
- Horvu_MOREX_3H01G679700
- Horvu_MOREX_1H01G309700
- Horvu_MOREX_2H01G764600
- Horvu_MOREX_3H01G158800
- Horvu_MOREX_3H01G689500
- Horvu_MOREX_7H01G647100
- Horvu_MOREX_7H01G020000
- Horvu_MOREX_6H01G575000
- Horvu_MOREX_7H01G084900
- Horvu_MOREX_5H01G058700
- Horvu_MOREX_2H01G300300
- Horvu_MOREX_1H01G310200
- Horvu_MOREX_3H01G379900
- Horvu_MOREX_1H01G310900
- Horvu_MOREX_1H01G310800
- Horvu_MOREX_3H01G651400
- Horvu_MOREX_6H01G180500
- Horvu_MOREX_2H01G778300
- Horvu_MOREX_1H01G310100
- Horvu_MOREX_7H01G044200
- Horvu_MOREX_3H01G021000
- Horvu_MOREX_5H01G249700
- Horvu_MOREX_3H01G651500
- Horvu_MOREX_6H01G575100
- Horvu_MOREX_7H01G145700
- Horvu_MOREX_1H01G309800
- Horvu_MOREX_1H01G411400
- Horvu_MOREX_2H01G778000
- Horvu_MOREX_2H01G170000
- Horvu_MOREX_1H01G310600
- Horvu_MOREX_3H01G682600
- Horvu_MOREX_2H01G778100
- Horvu_MOREX_3H01G651600
- Horvu_MOREX_7H01G017300
- Horvu_MOREX_1H01G309900

Redox homeostasis > glutathione-based redox regulation > glutathione S-transferase activities > class phi glutathione S-transferase (27):
Horvu_MOREX_3H01G721100 Horvu_MOREX_3H01G446000 Horvu_MOREX_3H01G610000 Horvu_MOREX_5H01G028500 Horvu_MOREX_1H01G133300 Horvu_MOREX_Un01G004800 Horvu_MOREX_3H01G610200 Horvu_MOREX_3H01G609600 Horvu_MOREX_Un01G004900 Horvu_MOREX_4H01G478200 Horvu_MOREX_1H01G112100 Horvu_MOREX_Un01G005000 Horvu_MOREX_7H01G704100 Horvu_MOREX_4H01G478500 Horvu_MOREX_5H01G706900 Horvu_MOREX_7H01G205600 Horvu_MOREX_5H01G025800 Horvu_MOREX_1H01G133200 Horvu_MOREX_4H01G478400 Horvu_MOREX_2H01G583200 Horvu_MOREX_3H01G445600 Horvu_MOREX_4H01G478300 Horvu_MOREX_7H01G220900 Horvu_MOREX_5H01G615300 Horvu_MOREX_1H01G333400
Horvu_MOREX_1H01G015900 Horvu_MOREX_3H01G061200

Redox homeostasis > glutathione-based redox regulation > glutathione S-transferase activities > class lambda glutathione S-transferase (5):
- Horvu_MOREX_1H01G385200
- Horvu_MOREX_4H01G317500
- Horvu_MOREX_4H01G317300
- Horvu_MOREX_4H01G316600
- Horvu_MOREX_4H01G317400

Redox homeostasis > glutathione-based redox regulation > glutathione S-transferase activities > class TCHQD glutathione S-transferase (1):
Horvu_MOREX_2H01G455200
